Pathway: Linoleic acid metabolism - Ovis aries (sheep)
KEGG pathway oas00591
Organism: Ovis aries (sheep) (Eukaryotes > Animals > Mammals > Artiodactyla)
The steps and any description are KEGG's general ones. This genome's genes are matched to them by orthology.
Class: Metabolism > Lipid metabolism

Reactions
- Phosphatidylcholine => Linoleate. Phosphatidylcholine + H2O <=> 1-Acyl-sn-glycero-3-phosphocholine + Linoleate (R07064, EC 3.1.1.4). Catalysed by secretory phospholipase A2: PLA2G2C (101103632), PLA2G2E (101104134), PLA2G2F (101106664), 101107171, 101107420, 101107675, 101109935, PLA2G3 (101113959), PLA2G12B (101115852), PLA2G1B (101117700), PLA2G12A (101119561), PLA2G5 (101120062), PLA2G2D (105605991); phospholipase B1, membrane-associated: PLB1 (101113054); cytosolic phospholipase A2: PLA2G4A (101111472), PLA2G4B (101115372), PLA2G4E (101115878), PLA2G4D (101116150), PLA2G4F (101116403); calcium-independent phospholipase A2: PLA2G6 (101103799); HRAS-like suppressor 3: 101120029, PLAAT3 (101120283).
- Linoleate => (9Z,11E)-(13S)-13-Hydroperoxyoctadeca-9,11-dienoic acid. Linoleate + Oxygen <=> (9Z,11E)-(13S)-13-Hydroperoxyoctadeca-9,11-dienoic acid (R03626, EC 1.13.11.33). Catalysed by arachidonate 15-lipoxygenase: ALOX15 (101116587).
- Linoleate => 9(10)-EpOME. Linoleate + Oxygen + NADPH + H+ <=> 9(10)-EpOME + NADP+ + H2O (R07055, EC 1.14.14.1, 1.14.14.-). Catalysed by cytochrome P450 family 1 subfamily A2: 101109214; cytochrome P450 family 2 subfamily C: CYP2C19 (100534653), CYP2C18 (100568290), 101106641, 101107056, 101107486, 101120535; cytochrome P450 family 2 subfamily E1: CYP2E1 (100568285); cytochrome P450 family 2 subfamily J: 101121563, 101121820, CYP2J (768095); cytochrome P450 family 3 subfamily A: CYP3A24 (100170111), 101110202, 101110727, 114108597.
- Linoleate => 12(13)-EpOME. Linoleate + Oxygen + NADPH + H+ <=> 12(13)-EpOME + NADP+ + H2O (R07056, EC 1.14.14.1, 1.14.14.-). Catalysed by cytochrome P450 family 1 subfamily A2: 101109214; cytochrome P450 family 2 subfamily C: CYP2C19, CYP2C18, 101106641, 101107056, 101107486, 101120535; cytochrome P450 family 2 subfamily E1: CYP2E1; cytochrome P450 family 2 subfamily J: 101121563, 101121820, CYP2J; cytochrome P450 family 3 subfamily A: CYP3A24, 101110202, 101110727, 114108597.
